One subsystem of EMBL GEMs Trabulsiella odontotermitis TbO2 3, a genome-scale metabolic model of Trabulsiella odontotermitis TbO2 3: 12 reactions and 11 genes.
The model file names no subsystems; reactions are grouped by the subsystem or pathway that their identifiers have in BiGG, VMH, KEGG or MetaCyc, so a group may be only a fragment of its pathway.

reaction | equation | compartment | EC | gene rule | PMID
Murein D,D-carboxypeptidase (murein5p3p) (periplasm) | H2O + Two linked disacharide pentapeptide and tripeptide murein units (uncrosslinked, middle of chain) -> D-Alanine + Two linked disacharide tetrapeptide and tripeptide murein units (uncrosslinked, middle of chain) | periplasm | 3.4.16.4 | WP_054179008.1 or WP_054179876.1 or WP_054180222.1 or WP_072171032.1 | -
Murein L,D-carboxypeptidase (murein4p3p) (periplasm) | H2O + Two linked disacharide tetrapeptide and tripeptide murein units (uncrosslinked, middle of chain) -> D-Alanine + Two linked disacharide tripeptide murein units (uncrosslinked, middle of chain) | periplasm | 3.4.17.13 | - | -
Murein polymerizing transglycosylase | 2 Undecaprenyl-diphospho-N-acetylmuramoyl-(N-acetylglucosamine)-L-ala-D-glu-meso-2,6-diaminopimeloyl-D-ala-D-ala [cytosol] -> 2 H+ [cytosol] + 2 Undecaprenyl diphosphate [cytosol] + Two linked disacharide pentapeptide murein units (uncrosslinked, middle of chain) [periplasm] | several | - | WP_054177871.1 or WP_054178407.1 or WP_054179028.1 or WP_054179417.1 or (WP_054177871.1 and WP_054178698.1) or (WP_054178407.1 and WP_054178698.1) or (WP_054178698.1 and WP_054179417.1) | -
Murein crosslinking transpeptidase 1A:(A2pm->D-ala) (periplasm) | Two linked disacharide pentapeptide murein units (uncrosslinked, middle of chain) -> D-Alanine + Two disacharide linked murein units, pentapeptide crosslinked tetrapeptide (A2pm->D-ala) (middle of chain) | periplasm | - | WP_054177871.1 or WP_054178355.1 or WP_054178407.1 or WP_054179879.1 | -
Murein D,D-carboxypeptidase (murein5px4p) (periplasm) | H2O + Two disacharide linked murein units, pentapeptide crosslinked tetrapeptide (A2pm->D-ala) (middle of chain) -> D-Alanine + Two disacharide linked murein units, tetrapeptide corsslinked tetrapeptide (A2pm->D-ala) (middle of chain) | periplasm | 3.4.16.4 | WP_054179008.1 or WP_054179876.1 or WP_054180222.1 or WP_072171032.1 | -
Murein L,D-carboxypeptidase (murein5px4p) (periplasm) | H2O + Two disacharide linked murein units, pentapeptide crosslinked tetrapeptide (A2pm->D-ala) (middle of chain) -> D-Alanyl-D-alanine + Two disacharide linked murein units, tripeptide crosslinked tetrapeptide (A2pm->D-ala) (middle of chain) | periplasm | 3.4.17.13 | - | -
Murein crosslinking transpeptidase 1B:(A2pm->A2pm) (periplasm) | Two linked disacharide pentapeptide murein units (uncrosslinked, middle of chain) -> D-Alanyl-D-alanine + Two disacharide linked murein units, pentapeptide corsslinked tripeptide (A2pm->A2pm) (middle of chain) | periplasm | - | WP_054177871.1 or WP_054178407.1 | -
Murein D,D-carboxypeptidase (murein5p5p) (periplasm) | H2O + Two linked disacharide pentapeptide murein units (uncrosslinked, middle of chain) -> D-Alanine + Two linked disacharide pentapeptide and tetrapeptide murein units (uncrosslinked, middle of chain) | periplasm | 3.4.16.4 | WP_054179008.1 or WP_054179876.1 or WP_054180222.1 or WP_072171032.1 | -
Murein D,D-carboxypeptidase (murein5p4p) (periplasm) | H2O + Two linked disacharide pentapeptide and tetrapeptide murein units (uncrosslinked, middle of chain) -> D-Alanine + Two linked disacharide tetrapeptide murein units (uncrosslinked, middle of chain) | periplasm | 3.4.16.4 | WP_054179008.1 or WP_054179876.1 or WP_054180222.1 or WP_072171032.1 | -
Murein polymerizing transglycosylase 2 (three linked units) | Undecaprenyl-diphospho-N-acetylmuramoyl-(N-acetylglucosamine)-L-ala-D-glu-meso-2,6-diaminopimeloyl-D-ala-D-ala [cytosol] + Two linked disacharide pentapeptide murein units (uncrosslinked, middle of chain) [periplasm] -> H+ [cytosol] + Undecaprenyl diphosphate [cytosol] + Three linked disacharide pentapeptide murein units (uncrosslinked, middle of chain) [periplasm] | several | - | WP_054177871.1 or WP_054178407.1 or WP_054179028.1 or WP_054179417.1 or (WP_054177871.1 and WP_054178698.1) or (WP_054178407.1 and WP_054178698.1) or (WP_054178698.1 and WP_054179417.1) | -
Murein crosslinking transpeptidase 1A:(A2pm->D-ala) (periplasm) | Three linked disacharide pentapeptide murein units (uncrosslinked, middle of chain) -> 2 D-Alanine + Three disacharide linked murein units (pentapeptide crosslinked tetrapeptide (A2pm->D-ala) tetrapeptide corsslinked tetrapeptide (A2pm->D-ala)) (middle of chain) | periplasm | - | WP_054177871.1 or WP_054178355.1 or WP_054178407.1 or WP_054179879.1 | -
Murein D,D-carboxypeptidase (murein5px4px4p) (periplasm) | H2O + Three disacharide linked murein units (pentapeptide crosslinked tetrapeptide (A2pm->D-ala) tetrapeptide corsslinked tetrapeptide (A2pm->D-ala)) (middle of chain) -> D-Alanine + Three disacharide linked murein units (tetrapeptide crosslinked tetrapeptide (A2pm->D-ala) & tetrapeptide corsslinked tetrapeptide (A2pm->D-ala)) (middle of chain) | periplasm | 3.4.16.4 | WP_054179008.1 or WP_054179876.1 or WP_054180222.1 or WP_072171032.1 | -

Genes: WP_054177871.1, WP_054178355.1, WP_054178407.1, WP_054179879.1, WP_054179008.1, WP_054179876.1, WP_054180222.1, WP_072171032.1, WP_054179028.1, WP_054179417.1, WP_054178698.1

Subsystem: Murein Biosynthesis